# Cell wall organisation > cellulose > cellulose synthase complex (CSC) > CSC components

Organism: Oryza sativa Japonica Group
Source: MapMan bin assignment (MapMan store resource 541)

Cell wall organisation > cellulose > cellulose synthase complex (CSC) > CSC components > cellulose synthase (CesA) (10):
- LOC4324625 (cellulose synthase A catalytic subunit 4 [UDP-forming]-like)
- LOC4343049 (probable cellulose synthase A catalytic subunit 3 [UDP-forming])
- LOC4334710 (probable cellulose synthase A catalytic subunit 5 [UDP-forming])
- LOC4342699 (probable cellulose synthase A catalytic subunit 8 [UDP-forming])
- LOC4337958 (probable cellulose synthase A catalytic subunit 1 [UDP-forming])
- LOC4348853 (cellulose synthase A catalytic subunit 7 [UDP-forming]-like)
- LOC4334515 (probable cellulose synthase A catalytic subunit 2 [UDP-forming])
- LOC4342850 (probable cellulose synthase A catalytic subunit 6 [UDP-forming])
- LOC107276400 (putative cellulose synthase A catalytic subunit 11 [UDP-forming])
- LOC4347093 (cellulose synthase A catalytic subunit 9 [UDP-forming]-like)

Cell wall organisation > cellulose > cellulose synthase complex (CSC) > CSC components > class-A endo-1,4-beta-glucanase (KOR) (3):
LOC4332724, LOC4334029, LOC4336284

Identifier: 21.1.1.1
Parent bin: Cell wall organisation > cellulose > cellulose synthase complex (CSC)
Child terms with annotated genes: Cell wall organisation > cellulose > cellulose synthase complex (CSC) > CSC components > cellulose synthase (CesA) (10); Cell wall organisation > cellulose > cellulose synthase complex (CSC) > CSC components > class-A endo-1,4-beta-glucanase (KOR) (3)
